Vesicle trafficking > endocytic trafficking > ESCRT-mediated sorting > ESCRT-III complex > component VPS24
Oryza sativa ssp. indica, MapMan bin assignment (PLAZA 5.0)

Identifier: 22.4.1.3.4
Parent bin: Vesicle trafficking > endocytic trafficking > ESCRT-mediated sorting > ESCRT-III complex

Genes assigned to this bin (2):
- OsR498G0305095900.01
- OsR498G0714303800.01
